A KEGG organism pathway
Organism: Ornithorhynchus anatinus (platypus) (Eukaryotes > Animals > Mammals > Monotremata)
Genes are placed on KEGG's reference pathway by orthology. The organism may not use every step.

[Reaction sequence 1]
Step 1: Dolichyl phosphate => N-Acetyl-D-glucosaminyldiphosphodolichol. UDP-N-acetyl-alpha-D-glucosamine + Dolichyl phosphate <=> UMP + N-Acetyl-D-glucosaminyldiphosphodolichol (R05969, EC 2.7.8.15). Catalysed by UDP-N-acetylglucosamine--dolichyl-phosphate N-acetylglucosaminephosphotransferase: DPAGT1 (100086347).
Step 2: N-Acetyl-D-glucosaminyldiphosphodolichol => N,N'-Chitobiosyldiphosphodolichol. UDP-N-acetyl-D-glucosamine + N-Acetyl-D-glucosaminyldiphosphodolichol <=> UDP + N,N'-Chitobiosyldiphosphodolichol (R05970, EC 2.4.1.141). Catalysed by beta-1,4-N-acetylglucosaminyltransferase: 100076310.
Step 3: N,N'-Chitobiosyldiphosphodolichol => (GlcNAc)2 (Man)1 (PP-Dol)1. GDP-D-mannose + N,N'-Chitobiosyldiphosphodolichol <=> GDP + G00003 (R05972, EC 2.4.1.142). Catalysed by beta-1,4-mannosyltransferase: ALG1 (114809056), 114812198.
Step 4: (GlcNAc)2 (Man)1 (PP-Dol)1 => (GlcNAc)2 (Man)2 (PP-Dol)1. GDP-D-mannose + G00003 <=> GDP + G00004 (R05973, EC 2.4.1.132). Catalysed by alpha-1,3/alpha-1,6-mannosyltransferase: ALG2 (100092424).
Step 5: (GlcNAc)2 (Man)2 (PP-Dol)1 => (GlcNAc)2 (Man)3 (PP-Dol)1. GDP-D-mannose + G00004 <=> GDP + G00005 (R06238, EC 2.4.1.257). Catalysed by alpha-1,3/alpha-1,6-mannosyltransferase: ALG2.
Step 6: (GlcNAc)2 (Man)3 (PP-Dol)1 => (GlcNAc)2 (Man)4 (PP-Dol)1. G00005 + GDP-D-mannose <=> G10526 + GDP (R06127, EC 2.4.1.131). Catalysed by alpha-1,2-mannosyltransferase: ALG11 (100082628).
Step 7: (GlcNAc)2 (Man)4 (PP-Dol)1 => (GlcNAc)2 (Man)5 (PP-Dol)1. G10526 + GDP-D-mannose <=> G00006 + GDP (R06128, EC 2.4.1.131). Catalysed by alpha-1,2-mannosyltransferase: ALG11.
Step 8: (GlcNAc)2 (Man)5 (PP-Dol)1 => (GlcNAc)2 (Man)6 (PP-Dol)1. Dolichyl phosphate D-mannose + G00006 <=> Dolichyl phosphate + G10595 (R06258, EC 2.4.1.258). Catalysed by alpha-1,3-mannosyltransferase: ALG3 (100681362).
Step 9: (GlcNAc)2 (Man)6 (PP-Dol)1 => (GlcNAc)2 (Man)7 (PP-Dol)1. Dolichyl phosphate D-mannose + G10595 <=> Dolichyl phosphate + G10596 (R06259, EC 2.4.1.259). Catalysed by alpha-1,2-mannosyltransferase: ALG9 (100088414).
Step 10: (GlcNAc)2 (Man)7 (PP-Dol)1 => (GlcNAc)2 (Man)8 (PP-Dol)1. Dolichyl phosphate D-mannose + G10596 <=> Dolichyl phosphate + G10597 (R06260, EC 2.4.1.260). Catalysed by alpha-1,6-mannosyltransferase: ALG12 (100073873).
Step 11: (GlcNAc)2 (Man)8 (PP-Dol)1 => (GlcNAc)2 (Man)9 (PP-Dol)1. Dolichyl phosphate D-mannose + G10597 <=> Dolichyl phosphate + G00007 (R06261, EC 2.4.1.261). Catalysed by alpha-1,2-mannosyltransferase: ALG9.
Step 12: From the substrate of step 1: Dolichyl phosphate => Dolichyl beta-D-glucosyl phosphate. UDP-glucose + Dolichyl phosphate <=> UDP + Dolichyl beta-D-glucosyl phosphate (R01005, EC 2.4.1.117). Catalysed by dolichyl-phosphate beta-glucosyltransferase: ALG5 (100080881).
Step 13: Dolichyl beta-D-glucosyl phosphate + (GlcNAc)2 (Man)9 (PP-Dol)1 => (Glc)1 (GlcNAc)2 (Man)9 (PP-Dol)1. Dolichyl D-glucosyl phosphate + G00007 <=> Dolichyl phosphate + G10598 (R06262, EC 2.4.1.267). Catalysed by alpha-1,3-glucosyltransferase: ALG6 (100087624).
Step 14: (Glc)1 (GlcNAc)2 (Man)9 (PP-Dol)1 => (Glc)2 (GlcNAc)2 (Man)9 (PP-Dol)1. Dolichyl D-glucosyl phosphate + G10598 <=> Dolichyl phosphate + G10599 (R06263, EC 2.4.1.265). Catalysed by alpha-1,3-glucosyltransferase: ALG8 (100090090).
Step 15: (Glc)2 (GlcNAc)2 (Man)9 (PP-Dol)1 => (Glc)3 (GlcNAc)2 (Man)9 (PP-Dol)1. Dolichyl D-glucosyl phosphate + G10599 <=> Dolichyl phosphate + G00008 (R06264, EC 2.4.1.256). Catalysed by alpha-1,2-glucosyltransferase: ALG10 (100073466).

[Reaction sequence 2]
Step 1: (GlcNAc)3 (Man)5 (Asn)1 => (GlcNAc)3 (Man)3 (Asn)1. G00013 + 2 H2O <=> G00014 + 2 alpha-D-Mannose (R05984, EC 3.2.1.114). Catalysed by alpha-mannosidase II: MAN2A1 (100082559), MAN2A2 (100090754).
Step 2: (GlcNAc)3 (Man)3 (Asn)1 => (GlcNAc)4 (Man)3 (Asn)1. UDP-N-acetyl-D-glucosamine + G00014 <=> UDP + G00015 (R05985, EC 2.4.1.143). Catalysed by alpha-1,6-mannosyl-glycoprotein beta-1,2-N-acetylglucosaminyltransferase: MGAT2 (100084500).
Step 3: (GlcNAc)4 (Man)3 (Asn)1 => (GlcNAc)5 (Man)3 (Asn)1. UDP-N-acetyl-D-glucosamine + G00015 <=> UDP + G00019 (R05986, EC 2.4.1.144). Catalysed by beta-1,4-mannosyl-glycoprotein beta-1,4-N-acetylglucosaminyltransferase: MGAT3 (100090777).
Step 4: From the product of step 2: (GlcNAc)4 (Man)3 (Asn)1 => (GlcNAc)5 (Man)3 (Asn)1. UDP-N-acetyl-D-glucosamine + G00015 <=> UDP + G00020 (R05987, EC 2.4.1.145). Catalysed by alpha-1,3-mannosylglycoprotein beta-1,4-N-acetylglucosaminyltransferase A/B: MGAT4A (100093525), MGAT4D (100081934).
Step 5: (GlcNAc)5 (Man)3 (Asn)1 => (GlcNAc)6 (Man)3 (Asn)1. UDP-N-acetyl-D-glucosamine + G00020 <=> UDP + G00021 (R05991, EC 2.4.1.155). Catalysed by alpha-1,3(6)-mannosylglycoprotein beta-1,6-N-acetyl-glucosaminyltransferase: MGAT5 (100091600).
Step 6: (GlcNAc)6 (Man)3 (Asn)1 => (GlcNAc)7 (Man)3 (Asn)1. UDP-N-acetyl-D-glucosamine + G00021 <=> UDP + G00022 (R05992, EC 2.4.1.201). Catalysed by alpha-1,3-mannosylglycoprotein beta-1,4-N-acetylglucosaminyltransferase C: MGAT4C (100081053).
Step 7: From the product of step 2: (GlcNAc)4 (Man)3 (Asn)1 => Core fucose. GDP-L-fucose + G00015 <=> GDP + Core fucose (R05988, EC 2.4.1.68). Catalysed by glycoprotein 6-alpha-L-fucosyltransferase: 100089222.
Step 8: Core fucose => (Gal)2 (GlcNAc)4 (LFuc)1 (Man)3 (Asn)1. 2 UDP-D-galactose + Core fucose <=> 2 UDP + G00017 (R05989, EC 2.4.1.38). Catalysed by beta-1,4-galactosyltransferase 2: B4GALT2 (100092000); beta-1,4-galactosyltransferase 3: 100075607.
Step 9: (Gal)2 (GlcNAc)4 (LFuc)1 (Man)3 (Asn)1 => DS 3. 2 CMP-N-acetylneuraminate + G00017 <=> 2 CMP + DS 3 (R05990, EC 2.4.3.1). Catalysed by beta-galactoside alpha-2,6-sialyltransferase (sialyltransferase 1): ST6GAL1 (100093341).

[Further reactions]
  (GlcNAc)2 (Man)9 (Asn)1 => (GlcNAc)2 (Man)8 (Asn)1. H2O + G00011 <=> D-Mannose + G10694 (R06722, EC 3.2.1.209). Catalysed by endoplasmic reticulum Man9GlcNAc2 1,2-alpha-mannosidase: MAN1B1 (100080650).
  (GlcNAc)2 (Man)8 (Asn)1 => (GlcNAc)2 (Man)5 (Asn)1. G10694 + 3 H2O <=> G00012 + 3 D-Mannose (R12479, EC 3.2.1.113). Catalysed by mannosyl-oligosaccharide alpha-1,2-mannosidase: MAN1A1 (100079674), MAN1A2 (100081124), MAN1B1.
  (Glc)3 (GlcNAc)2 (Man)9 (PP-Dol)1 + Protein asparagine => Dolichyl diphosphate + (Glc)3 (GlcNAc)2 (Man)9 (Asn)1. Protein asparagine + G00008 <=> Dolichyl diphosphate + G00009 (R05976, EC 2.4.99.18). Catalysed by dolichyl-diphosphooligosaccharide---protein glycosyltransferase: STT3A (100090390), STT3B (100077452); dolichyl-diphosphooligosaccharide---protein glycosyltransferase subunit 1 (ribophorin I): RPN1 (100089192); dolichyl-diphosphooligosaccharide---protein glycosyltransferase subunit DAD1/OST2: 100076300; dolichyl-diphosphooligosaccharide---protein glycosyltransferase subunit 3/6: TUSC3 (100082084); dolichyl-diphosphooligosaccharide---protein glycosyltransferase subunit DDOST/WBP1: DDOST (100089827).
  Dolichol => Dolichyl phosphate. CTP + Dolichol <=> CDP + Dolichyl phosphate (R01018, EC 2.7.1.108). Catalysed by dolichol kinase: DOLK (100088250).
  GDP-mannose + Dolichyl phosphate => Dolichyl phosphate D-mannose. GDP-mannose + Dolichyl phosphate <=> GDP + Dolichyl phosphate D-mannose (R01009, EC 2.4.1.83). Catalysed by dolichol-phosphate mannosyltransferase: DPM1 (100680781); dolichol phosphate-mannose biosynthesis regulatory protein: DPM2 (100089278); dolichol-phosphate mannosyltransferase subunit 3: DPM3 (100091206).
  (GlcNAc)2 (Man)5 (Asn)1 => (GlcNAc)3 (Man)5 (Asn)1. UDP-N-acetyl-D-glucosamine + G00012 <=> UDP + G00013 (R05983, EC 2.4.1.101). Catalysed by alpha-1,3-mannosyl-glycoprotein beta-1,2-N-acetylglucosaminyltransferase: MGAT1 (100078839).
  Dolichyl diphosphate => Dolichyl phosphate. Dolichyl diphosphate + H2O <=> Dolichyl phosphate + Orthophosphate (R01004, EC 3.6.1.43). Catalysed by dolichyldiphosphatase: DOLPP1 (100074761).

[Interactions and regulation (reference wiring, genes placed by orthology)]
  MAN1B1 is linked to MAN1A1/MAN1A2/MAN1B1 (relation type not given).
  MAN1A1/MAN1A2/MAN1B1 is linked to MGAT1 (relation type not given).

[Other genes on the map]
  100081170: protein RFT1 homolog [K06316]
  RFT1 (100091526): protein RFT1 homolog [K06316]
  ST6GAL2 (100077134): beta-galactoside alpha-2 [K00779; EC 2.4.3.1]

Name of this pathway: N-Glycan biosynthesis - Ornithorhynchus anatinus (platypus)
KEGG pathway oaa00510
Class: Metabolism > Glycan biosynthesis and metabolism

[Modules complete in this genome]
  N-glycan precursor biosynthesis (M00055)
  N-glycosylation by oligosaccharyltransferase (M00072)
  N-glycan precursor trimming (M00073)
  N-glycan biosynthesis, complex type (M00075)
